MapMan bin: Coenzyme metabolism > iron-sulfur cluster assembly machinery > mitochondrial ISC system > assembly phase > assembly factor (ISD11)
Species: Physcomitrium patens
Database: MapMan bin assignment (PLAZA 5.0)
Identifier: 7.11.2.1.4
Parent bin: Coenzyme metabolism > iron-sulfur cluster assembly machinery > mitochondrial ISC system > assembly phase

Genes assigned to this bin (2):
- LOC112286778 (uncharacterized LOC112286778)
- Pp3c1_9190
